One subsystem of AGORA2 Paeniclostridium sordellii JGS445, a genome-scale metabolic model of Paeniclostridium sordellii JGS445, version 2.01: 17 reactions and 34 genes.
Reactions are grouped by the subsystem they have in other AGORA2 strains.

1. 5-Aminopentanoate:lipoate oxidoreductase (cyclizing), EC 1.4.1.12, 1.21.4.1
   5-Aminopentanoate + Lipoate <-> dihydrolipoate + H+ + D-proline  (cytoplasm)
   Genes: Paeniclostridium_sordellii_JGS445__.RAST.CDS.2811 or Paeniclostridium_sordellii_JGS445__.RAST.CDS.2810 or Paeniclostridium_sordellii_JGS445__.RAST.CDS.2813 or Paeniclostridium_sordellii_JGS445__.RAST.CDS.2809 or Paeniclostridium_sordellii_JGS445__.RAST.CDS.2808 or Paeniclostridium_sordellii_JGS445__.RAST.CDS.2808 or Paeniclostridium_sordellii_JGS445__.RAST.CDS.2809 or Paeniclostridium_sordellii_JGS445__.RAST.CDS.2813

2. proline racemase, EC 5.1.1.4
   L-proline <-> D-proline  (cytoplasm)
   Genes: Paeniclostridium_sordellii_JGS445__.RAST.CDS.2807

3. 5-deoxyadenosine nuclosidase
   5-Deoxyadenosine + H2O -> 5-deoxyribose + Adenine  (cytoplasm)

4. Adenosylmethionine Decarboxylase, EC 4.1.1.50
   S-Adenosyl-L-methionine + H+ -> S-Adenosylmethioninamine + CO2  (cytoplasm)
   Genes: Paeniclostridium_sordellii_JGS445__.RAST.CDS.438

5. Arginine deiminase, EC 3.5.3.6
   L-arginine + H2O -> L-citrulline + Ammonium  (cytoplasm)
   Genes: Paeniclostridium_sordellii_JGS445__.RAST.CDS.429 or Paeniclostridium_sordellii_JGS445__.RAST.CDS.1242

6. arginine decarboxylase, EC 4.1.1.19
   L-arginine + H+ -> agmatinium(2+) + CO2  (cytoplasm)
   Genes: Paeniclostridium_sordellii_JGS445__.RAST.CDS.437

7. agmatinase, EC 3.5.3.11
   agmatinium(2+) + H2O -> Putrescine + Urea  (cytoplasm)
   Genes: Paeniclostridium_sordellii_JGS445__.RAST.CDS.440

8. urease, EC 3.5.1.5
   H2O + 2 H+ + Urea -> CO2 + 2 Ammonium  (cytoplasm)
   Genes: (Paeniclostridium_sordellii_JGS445__.RAST.CDS.1340 and Paeniclostridium_sordellii_JGS445__.RAST.CDS.1341 and Paeniclostridium_sordellii_JGS445__.RAST.CDS.1339) or (unknown gene and Paeniclostridium_sordellii_JGS445__.RAST.CDS.1345 and Paeniclostridium_sordellii_JGS445__.RAST.CDS.1343 and Paeniclostridium_sordellii_JGS445__.RAST.CDS.1344)

9. Carbamate kinase, EC 2.7.2.2
   ATP + CO2 + Ammonium <-> ADP + Carbamoyl phosphate + 2 H+  (cytoplasm)
   Genes: Paeniclostridium_sordellii_JGS445__.RAST.CDS.431 or Paeniclostridium_sordellii_JGS445__.RAST.CDS.1244

10. L-Erythro-4-Hydroxyglutamate:2-Oxoglutarate Aminotransferase, EC 2.6.1.1
   2-Oxoglutarate + erythro-4-hydroxy-L-glutamate(1-) -> 4-hydroxy-2-oxoglutarate(2-) + L-glutamate  (cytoplasm)
   Genes: Paeniclostridium_sordellii_JGS445__.RAST.CDS.1628 or Paeniclostridium_sordellii_JGS445__.RAST.CDS.3297 or Paeniclostridium_sordellii_JGS445__.RAST.CDS.128 or Paeniclostridium_sordellii_JGS445__.RAST.CDS.2034 or Paeniclostridium_sordellii_JGS445__.RAST.CDS.2716 or Paeniclostridium_sordellii_JGS445__.RAST.CDS.373 or Paeniclostridium_sordellii_JGS445__.RAST.CDS.2112 or Paeniclostridium_sordellii_JGS445__.RAST.CDS.2290 or Paeniclostridium_sordellii_JGS445__.RAST.CDS.2467

11. 2-dehydro-3-deoxy-phosphogluconate aldolase, EC 4.1.2.14
   4-hydroxy-2-oxoglutarate(2-) <-> glyoxylate + Pyruvate  (cytoplasm)
   Genes: Paeniclostridium_sordellii_JGS445__.RAST.CDS.1302 and Paeniclostridium_sordellii_JGS445__.RAST.CDS.1302

12. methylthioadenosine nucleosidase, EC 3.2.2.16
   5-Methylthioadenosine + H2O -> 5-Methylthio-D-ribose + Adenine  (cytoplasm)
   Genes: (Paeniclostridium_sordellii_JGS445__.RAST.CDS.495 or Paeniclostridium_sordellii_JGS445__.RAST.CDS.2587 or Paeniclostridium_sordellii_JGS445__.RAST.CDS.646) and (Paeniclostridium_sordellii_JGS445__.RAST.CDS.495 or Paeniclostridium_sordellii_JGS445__.RAST.CDS.646 or Paeniclostridium_sordellii_JGS445__.RAST.CDS.2587)

13. ornithine cyclodeaminase, EC 4.3.1.12
   Ornithine -> Ammonium + L-proline  (cytoplasm)
   Genes: Paeniclostridium_sordellii_JGS445__.RAST.CDS.1769

14. L-ProlineNADP+ 5-oxidoreductase, EC 1.5.1.2
   NADP+ + L-proline <-> 1-Pyrroline-5-carboxylate + 2 H+ + NADPH  (cytoplasm)
   Genes: Paeniclostridium_sordellii_JGS445__.RAST.CDS.1901

15. L-ProlineNAD+ 5-Oxidoreductase, EC 1.5.1.2, 1.5.99.8
   NAD+ + L-proline -> 1-Pyrroline-5-carboxylate + 2 H+ + NADH  (cytoplasm)
   Genes: Paeniclostridium_sordellii_JGS445__.RAST.CDS.1901

16. Proline Dehydrogenase, EC 1.5.-.-, 1.5.99.8
   FAD + L-proline -> 1-Pyrroline-5-carboxylate + FADH2 + H+  (cytoplasm)

17. Proline dehydrogenase (trans-4-Hydroxy-L-proline), EC 1.5.99.8
   trans-4-hydroxy-L-proline + FAD <-> L-1-Pyrroline-3-hydroxy-5-carboxylate + FADH2 + H+  (cytoplasm)

Genes: Paeniclostridium_sordellii_JGS445__.RAST.CDS.2811, Paeniclostridium_sordellii_JGS445__.RAST.CDS.2810, Paeniclostridium_sordellii_JGS445__.RAST.CDS.2813, Paeniclostridium_sordellii_JGS445__.RAST.CDS.2809, Paeniclostridium_sordellii_JGS445__.RAST.CDS.2808, Paeniclostridium_sordellii_JGS445__.RAST.CDS.438, Paeniclostridium_sordellii_JGS445__.RAST.CDS.440, Paeniclostridium_sordellii_JGS445__.RAST.CDS.429, Paeniclostridium_sordellii_JGS445__.RAST.CDS.1242, Paeniclostridium_sordellii_JGS445__.RAST.CDS.437, Paeniclostridium_sordellii_JGS445__.RAST.CDS.431, Paeniclostridium_sordellii_JGS445__.RAST.CDS.1244, Paeniclostridium_sordellii_JGS445__.RAST.CDS.1302, Paeniclostridium_sordellii_JGS445__.RAST.CDS.1628, Paeniclostridium_sordellii_JGS445__.RAST.CDS.3297, Paeniclostridium_sordellii_JGS445__.RAST.CDS.128, Paeniclostridium_sordellii_JGS445__.RAST.CDS.2034, Paeniclostridium_sordellii_JGS445__.RAST.CDS.2716, Paeniclostridium_sordellii_JGS445__.RAST.CDS.373, Paeniclostridium_sordellii_JGS445__.RAST.CDS.2112, Paeniclostridium_sordellii_JGS445__.RAST.CDS.2290, Paeniclostridium_sordellii_JGS445__.RAST.CDS.2467, Paeniclostridium_sordellii_JGS445__.RAST.CDS.495, Paeniclostridium_sordellii_JGS445__.RAST.CDS.2587, Paeniclostridium_sordellii_JGS445__.RAST.CDS.646, Paeniclostridium_sordellii_JGS445__.RAST.CDS.1769, Paeniclostridium_sordellii_JGS445__.RAST.CDS.1901, Paeniclostridium_sordellii_JGS445__.RAST.CDS.2807, Paeniclostridium_sordellii_JGS445__.RAST.CDS.1340, Paeniclostridium_sordellii_JGS445__.RAST.CDS.1341, Paeniclostridium_sordellii_JGS445__.RAST.CDS.1339, Paeniclostridium_sordellii_JGS445__.RAST.CDS.1345, Paeniclostridium_sordellii_JGS445__.RAST.CDS.1343, Paeniclostridium_sordellii_JGS445__.RAST.CDS.1344

Subsystem: Arginine and proline metabolism